Organism: Candidatus Phytoplasma solani. Proteins placed by automatic annotation (unreviewed entries).

Member: ribonucleoside-diphosphate reductase (EC 1.17.4.1). Genes: nrdF (PSSA1_v1c5890, A0A421NV03), nrdA (PSSA1_v1c2540, A0A421NXS3)
  a 2'-deoxyribonucleoside 5'-diphosphate + [thioredoxin]-disulfide + H2O = a ribonucleoside 5'-diphosphate + [thioredoxin]-dithiol [RHEA:23252]

Pathway: DNA replication (genetic information processing) in Candidatus Phytoplasma solani.
